EMBL GEMs Jannaschia faecimaris DSM 100420: Amino Acid Metabolism
Organism: Jannaschia faecimaris DSM 100420
3 reactions and 3 genes.
The model file names no subsystems; reactions are grouped by the subsystem or pathway that their identifiers have in BiGG, VMH, KEGG or MetaCyc, so a group may be only a fragment of its pathway.

1. L-alanine dehydrogenase, EC 1.4.1.1
   L-Alanine + H2O + NAD+ → H+ + NADH + Ammonium + Pyruvate  (cytosol)
   Genes: WP_092643540.1

2. Ornithine transacetylase, EC 2.3.1.35
   N2-Acetyl-L-ornithine + L-Glutamate ⇌ N-Acetyl-L-glutamate + Ornithine  (cytosol)
   Genes: WP_092642005.1 or WP_092644165.1

3. Phosphoserine:homoserine phosphotransferase
   L-Homoserine + O-Phospho-L-serine → O-Phospho-L-homoserine + L-Serine  (cytosol)